# Lipid metabolism > glycerolipid metabolism > glycerolipid degradation > phospholipase activities > phospholipase A1 activities > phosphatidylglycerol lipase (PLIP1)

Organism: Beta vulgaris subsp. vulgaris
Source: MapMan bin assignment (MapMan store resource 534)

Genes assigned to this bin (2):
- bv1_003310_oefn
- bv5_121540_pprh

Identifier: 5.2.10.2.1.3
Parent bin: Lipid metabolism > glycerolipid metabolism > glycerolipid degradation > phospholipase activities > phospholipase A1 activities
